Pathway: Monobactam biosynthesis - Corynebacterium simulans
KEGG pathway csp00261
Organism: Corynebacterium simulans (Prokaryotes > Bacteria > Actinomycetota > Corynebacterium)
The steps and any description are KEGG's general ones. This genome's genes are matched to them by orthology.
Class: Metabolism > Biosynthesis of other secondary metabolites

Reactions
* L-4-Hydroxyphenylglycine + L-Arginine + L-Serine => Nocardicin G. 5 ATP + 3 L-4-Hydroxyphenylglycine + L-Arginine + L-Serine + H2O <=> 5 AMP + 5 Diphosphate + Nocardicin G + L-4-Hydroxyphenylglycyl-L-arginine (R10880). Catalysed by MbtH protein: mbtH (WM42_1385).
* L-Aspartate => 4-Phospho-L-aspartate. ATP + L-Aspartate <=> ADP + 4-Phospho-L-aspartate (R00480, EC 2.7.2.4). Catalysed by aspartate kinase: WM42_1181.
* Sulfate => Adenylyl sulfate. ATP + Sulfate <=> Diphosphate + Adenylyl sulfate (R00529, EC 2.7.7.4). Catalysed by sulfate adenylyltransferase subunit 1: cysN (WM42_1681); sulfate adenylyltransferase subunit 2: cysD (WM42_1680).
* Pyruvate + L-Aspartate 4-semialdehyde => (2S,4S)-4-Hydroxy-2,3,4,5-tetrahydrodipicolinate. L-Aspartate 4-semialdehyde + Pyruvate <=> (2S,4S)-4-Hydroxy-2,3,4,5-tetrahydrodipicolinate + H2O (R10147, EC 4.3.3.7). Catalysed by 4-hydroxy-tetrahydrodipicolinate synthase: dapA (WM42_2437).
* (2S,4S)-4-Hydroxy-2,3,4,5-tetrahydrodipicolinate => 2,3,4,5-Tetrahydrodipicolinate. 2,3,4,5-Tetrahydrodipicolinate + NAD+ + H2O <=> (2S,4S)-4-Hydroxy-2,3,4,5-tetrahydrodipicolinate + NADH + H+ (R04198, EC 1.17.1.8). Catalysed by 4-hydroxy-tetrahydrodipicolinate reductase: dapB (WM42_2435).
* (2S,4S)-4-Hydroxy-2,3,4,5-tetrahydrodipicolinate => 2,3,4,5-Tetrahydrodipicolinate. 2,3,4,5-Tetrahydrodipicolinate + NADP+ + H2O <=> (2S,4S)-4-Hydroxy-2,3,4,5-tetrahydrodipicolinate + NADPH + H+ (R04199, EC 1.17.1.8). Catalysed by 4-hydroxy-tetrahydrodipicolinate reductase: dapB.

Other genes on the map
* asd (WM42_1180): aspartate-semialdehyde dehydrogenase [K00133; EC 1.2.1.11]
